Malonyl-CoA biosynthesis in Francisella uliginis

Class: Lipid metabolism. Proteins placed by automatic annotation (unreviewed entries).

Sub-pathway: malonyl-CoA from acetyl-CoA
Step 1 of 1: biotin carboxylase (EC 6.3.4.14). Genes: F7310_02970 (A0A1L4BRA5)
  N(6)-biotinyl-L-lysyl-[protein] + hydrogencarbonate + ATP = N(6)-carboxybiotinyl-L-lysyl-[protein] + ADP + phosphate + H(+) [RHEA:13501]
Step 1 of 1: acetyl-CoA carboxytransferase (EC 2.1.3.15). Genes: accD (F7310_01480, A0A1L4BQH9), accA (F7310_08505, A0A1L4BU73)
  N(6)-carboxybiotinyl-L-lysyl-[protein] + acetyl-CoA = N(6)-biotinyl-L-lysyl-[protein] + malonyl-CoA [RHEA:54728]
